L-serine biosynthesis in Luteimonas marina

Class: Amino-acid biosynthesis. Proteins placed by automatic annotation (unreviewed entries).

Sub-pathway: L-serine from 3-phospho-D-glycerate
Step 1 of 3: phosphoglycerate dehydrogenase (EC 1.1.1.95); 2-oxoglutarate reductase (EC 1.1.1.399). Genes: serA (FQY83_01970, A0A5C5UAN3)
  (2R)-3-phosphoglycerate + NAD(+) = 3-phosphooxypyruvate + NADH + H(+) [RHEA:12641]
  (R)-2-hydroxyglutarate + NAD(+) = 2-oxoglutarate + NADH + H(+) [RHEA:49612]
Step 2 of 3: phosphoserine transaminase (EC 2.6.1.52). Genes: serC (FQY83_02070, A0A5C5UC24)
  O-phospho-L-serine + 2-oxoglutarate = 3-phosphooxypyruvate + L-glutamate [RHEA:14329]
  4-(phosphooxy)-L-threonine + 2-oxoglutarate = (R)-3-hydroxy-2-oxo-4-phosphooxybutanoate + L-glutamate [RHEA:16573]
